One subsystem of EMBL GEMs Aequorivita vladivostokensis KMM 3516, a genome-scale metabolic model of Aequorivita vladivostokensis KMM 3516: 4 reactions and 3 genes.
The model file names no subsystems; reactions are grouped by the subsystem or pathway that their identifiers have in BiGG, VMH, KEGG or MetaCyc, so a group may be only a fragment of its pathway.

1. DCMP deaminase, EC 3.5.4.12
   DCMP + H+ + H2O ⇌ DUMP + Ammonium  (cytosol)
   Genes: WP_045078879.1

2. ITP:cytidine 5'-phosphotransferase, EC 2.7.1.48
   Cytidine + ITP → CMP + H+ + IDP  (cytosol)
   Genes: WP_045079650.1

3. Pyruvate kinase(5), EC 2.7.1.40
   H+ + IDP + Phosphoenolpyruvate → ITP + Pyruvate  (cytosol)
   Genes: WP_045080305.1

4. Uridine kinase (ITP:Uridine), EC 2.7.1.48
   ITP + Uridine → H+ + IDP + UMP  (cytosol)
   Genes: WP_045079650.1

Subsystem: Pyrimidine metabolism